# Staphylococcus aureus 135

Carbohydrate-active enzymes of this genome, by CAZy family (locus or protein name [GenBank protein]).
Taxonomy ID: 1280
Lineage: cellular organisms; Bacteria; Bacillati; Bacillota; Bacilli; Caryophanales; Staphylococcaceae; Staphylococcus
Glycoside Hydrolases (GH) in 13 proteins; GlycosylTransferases (GT) in 22 proteins; Polysaccharide Lyases (PL) in 2 proteins; Carbohydrate Esterases (CE) in 3 proteins; Carbohydrate-Binding Modules (CBM) in 6 proteins

GH1
  CGP86_00221 (BglA) [AXJ29675.1]
  CGP86_02057 (LacG) [AXJ31451.1]
GH13
  CGP86_01434 (MalL) [AXJ30873.1]
  CGP86_00410 (TreA) [AXJ29863.1]
GH32
  CGP86_01908 (ScrB) [AXJ31310.1]
GH73
  CGP86_02496 [AXJ31889.1]
  CGP86_02164 (Atl_3) [AXJ31557.1]
  CGP86_00918 (Atl_1) [AXJ30358.1]
  CGP86_01686 (Atl_2) [AXJ31125.1]
GH170
  CGP86_00151 [AXJ29605.1]
GHnc
  CGP86_01364 [AXJ30803.1]
  CGP86_01963 (SceD) [AXJ31363.1]
  CGP86_02422 (IsaA) [AXJ31815.1]
GT2
  CGP86_02416 (CrtQ) [AXJ31809.1]
  CGP86_00213 (EpsJ) [AXJ29667.1]
  CGP86_00598 (TagX) [AXJ30042.1]
  CGP86_02518 (IcaA) [AXJ31911.1]
  CGP86_00661 (CsbB) [AXJ30105.1]
GT4
  CGP86_00122 [AXJ29576.1]
  CGP86_00510 (Tage_2) [AXJ29954.1]
  CGP86_00901 (Tage_3) [AXJ30341.1]
  CGP86_02500 (Gtf1) [AXJ31893.1]
  CGP86_00509 (Tage_1) [AXJ29953.1]
  CGP86_01323 (PimB) [AXJ30762.1]
  CGP86_00092 (EpsD) [AXJ29546.1]
GT8
  CGP86_02499 (Gtf2) [AXJ31892.1]
GT26
  CGP86_00594 (TagA) [AXJ30038.1]
GT28
  CGP86_01284 (MurG) [AXJ30723.1]
  CGP86_00881 (UgtP) [AXJ30323.1]
GT51
  CGP86_01315 (PonA) [AXJ30754.1]
  CGP86_01643 (MrcA) [AXJ31082.1]
  CGP86_01821 (MgT) [AXJ31223.1]
GT119
  CGP86_00977 (FtsW) [AXJ30417.1]
  CGP86_01952 (RodA) [AXJ31352.1]
GTnc
  CGP86_00118 [AXJ29572.1]
PL8
  CGP86_02070 [AXJ31464.1]
  CGP86_01720 [AXJ31159.1]
CE4
  CGP86_02520 (Icab_1) (fragment) [AXJ31913.1]
  CGP86_02521 (Icab_2) (fragment) [AXJ31914.1]
CE9
  CGP86_00658 (NagA) [AXJ30102.1]
CBM50
  CGP86_00711 (Ssaa_1) [AXJ30155.1]
  CGP86_01111 (Lytn_1) [AXJ30550.1]
  CGP86_01344 (EbpS) [AXJ30783.1]
  CGP86_00074 (SpA) [AXJ29528.1]
CBM50+CBM50
  CGP86_00622 (Sle1_2) [AXJ30066.1]
CBM50+CBM50+CBM50
  CGP86_00399 (Sle1_1) [AXJ29853.1]